One subsystem of EMBL GEMs Chlamydia trachomatis 434 Bu, a genome-scale metabolic model of Chlamydia trachomatis 434 Bu: 7 reactions and 4 genes.
The model file names no subsystems; reactions are grouped by the subsystem or pathway that their identifiers have in BiGG, VMH, KEGG or MetaCyc, so a group may be only a fragment of its pathway.

1. Aspartate kinase, EC 2.7.2.4
   L-Aspartate + ATP <-> 4-Phospho-L-aspartate + ADP  (cytosol)
   Genes: YP_001654691.1

2. Dihydrodipicolinate synthase
   L-Aspartate 4-semialdehyde + Pyruvate -> 2,3-Dihydrodipicolinate + H+ + 2 H2O  (cytosol)
   Genes: YP_001654690.1

3. Dihydrodipicolinate reductase (NADPH), EC 1.3.1.26
   2,3-Dihydrodipicolinate + H+ + NADPH -> NADP+ + 2,3,4,5-Tetrahydrodipicolinate  (cytosol)
   Genes: YP_001654693.1

4. Tetrahydrodipicolinate succinylase, EC 2.3.1.117
   H2O + Succinyl-CoA + 2,3,4,5-Tetrahydrodipicolinate -> CoA + N-Succinyl-2-L-amino-6-oxoheptanedioate  (cytosol)

5. Succinyldiaminopimelate transaminase, EC 2.6.1.17
   2-Oxoglutarate + N-Succinyl-LL-2,6-diaminoheptanedioate <-> L-Glutamate + N-Succinyl-2-L-amino-6-oxoheptanedioate  (cytosol)

6. Succinyl-diaminopimelate desuccinylase, EC 3.5.1.18
   H2O + N-Succinyl-LL-2,6-diaminoheptanedioate -> LL-2,6-Diaminoheptanedioate + Succinate  (cytosol)

7. Diaminopimelate epimerase, EC 5.1.1.7
   LL-2,6-Diaminoheptanedioate <-> Meso-2,6-Diaminoheptanedioate  (cytosol)
   Genes: YP_001654761.1

Subsystem: Threonine and Lysine Metabolism